Calvin cycle in Methylorubrum extorquens AM1

Class: Carbohydrate biosynthesis. Proteins placed by automatic annotation (unreviewed entries).

Member: fructose-bisphosphate aldolase (EC 4.1.2.13). Genes: cbbA (MexAM1_META1p2370, C5AQQ6)
  beta-D-fructose 1,6-bisphosphate = D-glyceraldehyde 3-phosphate + dihydroxyacetone phosphate [RHEA:14729]
